MapMan bin: Solute transport > carrier-mediated transport > MFS superfamily > N-acetylglucosamine transporter (NGT)
Species: Manihot esculenta
Database: MapMan bin assignment (MapMan store resource 540)
Identifier: 24.2.2.11
Parent bin: Solute transport > carrier-mediated transport > MFS superfamily

Genes assigned to this bin (1):
- LOC110618589 (UNC93-like protein 1)
